Organism: Pseudolactococcus plantarum. Proteins placed by automatic annotation (unreviewed entries).

Member: glycine hydroxymethyltransferase (EC 2.1.2.1). Genes: glyA (RU87_GL001278, A0A2A5S183)
  (6R)-5,10-methylene-5,6,7,8-tetrahydrofolate + glycine + H2O = (6S)-5,6,7,8-tetrahydrofolate + L-serine [RHEA:15481]
Member: methylenetetrahydrofolate reductase (NADH) (EC 1.5.1.54); methylenetetrahydrofolate reductase [NAD(P)H] (EC 1.5.1.20). Genes: RU87_GL001274 (A0A2A5S169)
  (6S)-5-methyl-5,6,7,8-tetrahydrofolate + NAD(+) = (6R)-5,10-methylene-5,6,7,8-tetrahydrofolate + NADH + H(+) [RHEA:19821]
Member: formate--tetrahydrofolate ligase (EC 6.3.4.3). Genes: fhs (RU87_GL001244, A0A2A5S141)
  (6S)-5,6,7,8-tetrahydrofolate + formate + ATP = (6R)-10-formyltetrahydrofolate + ADP + phosphate [RHEA:20221]
Member: methylenetetrahydrofolate dehydrogenase (NADP(+)) (EC 1.5.1.5); methenyltetrahydrofolate cyclohydrolase (EC 3.5.4.9). Genes: folD (RU87_GL000489, A0A2A5RWH4)
  (6R)-5,10-methylene-5,6,7,8-tetrahydrofolate + NADP(+) = (6R)-5,10-methenyltetrahydrofolate + NADPH [RHEA:22812]
  (6R)-5,10-methenyltetrahydrofolate + H2O = (6R)-10-formyltetrahydrofolate + H(+) [RHEA:23700]

Pathway: tetrahydrofolate interconversion (one-carbon metabolism) in Pseudolactococcus plantarum.
